MapMan bin: Cell cycle organisation > DNA replication > elongation > DNA polymerase delta complex > component POLD3
Species: Oryza alta
Database: MapMan bin assignment (PLAZA 5.0)
Identifier: 13.2.3.2.3
Parent bin: Cell cycle organisation > DNA replication > elongation > DNA polymerase delta complex

Genes assigned to this bin (2):
- GWHGAZTO040714
- GWHGAZTO053749
